Pathway: Glycerolipid metabolism - Ammonifex degensii
KEGG pathway adg00561
Organism: Ammonifex degensii (Prokaryotes > Bacteria > Clostridia > Ammonifex)
Projected from a reference pathway through KEGG orthologs, so not all of it need apply to this organism.
Class: Metabolism > Lipid metabolism

## Reactions
1-Acyl-sn-glycerol 3-phosphate => Phosphatidate. Phosphatidate + CoA <=> 1-Acyl-sn-glycerol 3-phosphate + Acyl-CoA (R02241, EC 2.3.1.51). Catalysed by 1-acyl-sn-glycerol-3-phosphate acyltransferase: Adeg_1147.
Acyl phosphate + sn-Glycerol 3-phosphate => 1-Acyl-sn-glycerol 3-phosphate. Acyl phosphate + sn-Glycerol 3-phosphate <=> 1-Acyl-sn-glycerol 3-phosphate + Orthophosphate (R12241, EC 2.3.1.275). Catalysed by acyl phosphate:glycerol-3-phosphate acyltransferase: Adeg_1223.
1,2-Diacyl-sn-glycerol => 3-D-Glucosyl-1,2-diacylglycerol. UDP-glucose + 1,2-Diacyl-sn-glycerol <=> UDP + 3-D-Glucosyl-1,2-diacylglycerol (R02689, EC 2.4.1.315). Catalysed by processive 1,2-diacylglycerol beta-glucosyltransferase: Adeg_0646.
3-D-Glucosyl-1,2-diacylglycerol => Diglucosyldiacylglycerol. 3-D-Glucosyl-1,2-diacylglycerol + UDP-glucose <=> Diglucosyldiacylglycerol + UDP (R04377, EC 2.4.1.315). Catalysed by processive 1,2-diacylglycerol beta-glucosyltransferase: Adeg_0646.
1,2-Diacyl-sn-glycerol => 1,2-Diacyl-3-alpha-D-glucosyl-sn-glycerol. UDP-glucose + 1,2-Diacyl-sn-glycerol <=> UDP + 1,2-Diacyl-3-alpha-D-glucosyl-sn-glycerol (R10850, EC 2.4.1.337). Catalysed by 1,2-diacylglycerol 3-alpha-glucosyltransferase: Adeg_1032.
Acyl-[acyl-carrier protein] => Acyl phosphate. Acyl-[acyl-carrier protein] + Orthophosphate <=> Acyl phosphate + Acyl-carrier protein (R12240, EC 2.3.1.274). Catalysed by phosphate acyltransferase: Adeg_0955.
